Glycine cleavage in Oerskovia KBS0722

Genome GCF_005937995.2 (Actinomycetota); 5 of 5 orthologous groups present.

- GcvP1, Glycine cleavage system protein P (pyridoxal-binding), N-terminal domain (COG0403; EC 1.4.4.2): FFI11_RS03985 (WP_246857864.1, 943 aa)
- GcvP2, Glycine cleavage system protein P (pyridoxal-binding), C-terminal domain (COG1003; EC 1.4.4.2): FFI11_RS03985 (WP_246857864.1, 943 aa)
- GcvT, Glycine cleavage system protein T (aminomethyltransferase) (COG0404; EC 2.1.2.10): FFI11_RS03990 (WP_138826960.1, 391 aa)
- GcvH, Glycine cleavage system protein H (lipoate-binding) (COG0509): FFI11_RS03995 (WP_138826959.1, 123 aa)
- Lpd, Dihydrolipoyl dehydrogenase (COG1249; EC 1.8.1.4): FFI11_RS10025 (WP_138825114.1, 467 aa), FFI11_RS10350 (WP_138825023.1, 503 aa), FFI11_RS14895 (WP_138824225.1, 466 aa), FFI11_RS16515 (WP_138823887.1, 482 aa)
